Organism: Triticum turgidum
Source: MapMan bin assignment (PLAZA 5.0)

Genes assigned to this bin (4):
TRITD6Av1G029370 TRITD6Av1G029380 TRITD6Bv1G042010 TRITD6Bv1G042060

MapMan bin: Protein homeostasis > protein quality control > ER Quality Control (ERQC) machinery > calnexin/calreticulin chaperone system > CNX-CRT cycle > lectin chaperone (CNX)
Identifier: 19.1.1.1.1.1
Parent bin: Protein homeostasis > protein quality control > ER Quality Control (ERQC) machinery > calnexin/calreticulin chaperone system > CNX-CRT cycle
